Organism: Streptomyces sparsogenes DSM 40356. Proteins placed by automatic annotation (unreviewed entries).

Other members. Genes: SPAR_17665 (A0A1R1SIH4)

Pathway: L-arabinan degradation (glycan metabolism) in Streptomyces sparsogenes DSM 40356.
